Organism: Talaromyces marneffei ATCC 18224. Proteins placed by automatic annotation (unreviewed entries).

Sub-pathway: myo-inositol from D-glucose 6-phosphate
Step 1 of 2: inositol-3-phosphate synthase (EC 5.5.1.4). Genes: PMAA_022050 (B6Q4X7)
  D-glucose 6-phosphate = 1D-myo-inositol 3-phosphate [RHEA:10716]
Step 2 of 2: inositol-phosphate phosphatase (EC 3.1.3.25). Genes: PMAA_066770 (B6QC79), PMAA_005540 (B6QTP1)
  a myo-inositol phosphate + H2O = myo-inositol + phosphate [RHEA:24056]

Pathway: myo-inositol biosynthesis (polyol metabolism) in Talaromyces marneffei ATCC 18224.
